D-glucarate degradation in Klebsiella aerogenes KCTC 2190

Class: Carbohydrate acid metabolism. Proteins placed by automatic annotation (unreviewed entries).

Sub-pathway: 2,5-dioxopentanoate from D-glucarate
Step 1 of 2: glucarate dehydratase (EC 4.2.1.40). Genes: EAE_01985 (A0A0H3FR66)
  D-glucarate = 5-dehydro-4-deoxy-D-glucarate + H2O [RHEA:14573]
